# PLXNA2
Organism: Canis lupus familiaris

Ligands in cell-cell communication lists:
- SEMA3A: listed by ConnectomeDB2025; inferred from the human pair; PMID 11239433, 23104057
- SEMA3B: listed by ConnectomeDB2025; inferred from the human pair; PMID 25335892
- SEMA3F: listed by ConnectomeDB2025; inferred from the human pair; PMID 11239433
- SEMA5A: listed by ConnectomeDB2025; inferred from the human pair; PMID 25313870
- SEMA6A: listed by ConnectomeDB2025; inferred from the human pair; PMID 18327254, 25335892
- SEMA6B: listed by ConnectomeDB2025; inferred from the human pair; PMID 25209245